A KEGG organism pathway
Organism: Conchiformibius kuhniae (Prokaryotes > Bacteria > Betaproteobacteria > Conchiformibius)
The steps and any description are KEGG's general ones. This genome's genes are matched to them by orthology.

Reactions:
2-Oxoadipate => Glutaryl-CoA. 2-Oxoadipate + CoA + NAD+ <=> Glutaryl-CoA + CO2 + NADH + H+ (R01933, EC 1.2.1.-). Catalysed by dihydrolipoyl dehydrogenase: lpdA (LVJ77_02030), LVJ77_06370; 2-oxoglutarate dehydrogenase E2 component (dihydrolipoamide succinyltransferase): odhB (LVJ77_02120).
Acetoacetyl-CoA => Acetyl-CoA. 2 Acetyl-CoA <=> CoA + Acetoacetyl-CoA (R00238, EC 2.3.1.9). Catalysed by acetyl-CoA C-acetyltransferase: LVJ77_02075.

This pathway is Tryptophan metabolism - Conchiformibius kuhniae.
KEGG pathway ckh00380
Class: Metabolism > Amino acid metabolism
